Organism: Deinococcus maricopensis DSM 21211. Proteins placed by automatic annotation (unreviewed entries).

Sub-pathway: (4-hydroxyphenyl)pyruvate from prephenate (NAD(+) route)
Step 1 of 1: prephenate dehydrogenase (EC 1.3.1.12). Genes: Deima_1963 (E8U969)
  prephenate + NAD(+) = 3-(4-hydroxyphenyl)pyruvate + CO2 + NADH [RHEA:13869]

Pathway: L-tyrosine biosynthesis (amino-acid biosynthesis) in Deinococcus maricopensis DSM 21211.
